Organism: Candidatus Fukatsuia symbiotica 5D, genome GCF_003122425.1 (Gammaproteobacteria); 1 of 25 orthologous groups of one pathway present.

- TssI, Type VI secretion system spike component VgrG/TssI (COG3501): CCS41_RS12620 (WP_240313769.1, 489 aa)
Not found in this genome: TssA (COG3515), TssB (COG3516), TssC (COG3517), TssD (COG3157), TssE (COG3518), TssF (COG3519), TssG (COG3520), TssJ (COG3521), TssK (COG3522), TssL (COG3455), TssM (COG3523), TssN (COG6047), TssO (COG6048), Fha1 (COG3456), PAAR (COG4104), TagF (COG3913), TagJ (COG4455), TagO (COG6040), Tai4 (COG6045), Tsi6 (COG6042), Tsi6 (COG6043), TsiV (COG6046), Tae4 (COG6044), VasL (COG6041)

Pathway or system: Type VI secretion system.
